Organism: Cucumis sativus
Source: MapMan bin assignment (MapMan store resource 536)

Genes assigned to this bin (1):
- csav3_2g019800

MapMan bin: Chromatin organisation > nucleosome remodeling > ISWI chromatin remodeling complexes > ISWI-CDD complex > component DDW
Identifier: 12.4.2.4.2
Parent bin: Chromatin organisation > nucleosome remodeling > ISWI chromatin remodeling complexes > ISWI-CDD complex
